EMBL GEMs Kineococcus radiotolerans SRS30216 ATCC BAA 149: Lysine metabolism
Organism: Kineococcus radiotolerans SRS30216 ATCC BAA 149
6 reactions and 4 genes.
The model file names no subsystems; reactions are grouped by the subsystem or pathway that their identifiers have in BiGG, VMH, KEGG or MetaCyc, so a group may be only a fragment of its pathway.

reaction | equation | compartment | EC | gene rule | PMID
Lysine oxygenase | L-Lysine + O2 -> CO2 + H+ + H2O + 5-Aminopentanamide | cytosol | 1.13.12.2 | WP_011981941.1 | -
APENTAMAH | H2O + 5-Aminopentanamide -> 5-Aminopentanoate + Ammonia | cytosol | 3.5.1.30 | WP_012087567.1 | -
5-aminopentanoate:2-oxoglutarate aminotransferase | 2-Oxoglutarate + 5-Aminopentanoate <-> L-Glutamate + 5-Oxopentanoate | cytosol | 2.6.1.48 | - | -
Glutarate-semialdehyde:NAD+ oxidoreductase | H2O + Nicotinamide adenine dinucleotide + 5-Oxopentanoate -> 2 H+ + Nicotinamide adenine dinucleotide - reduced + Glutarate | cytosol | 1.2.1.20 | WP_011981948.1 or WP_012086670.1 | -
Glutaryl-CoA synthetase | ATP + Coenzyme A + Glutarate -> ADP + Phosphate + Glutaryl-CoA | cytosol | 6.2.1.6 | - | -
Glutaryl-CoA dehydrogenase (citosol) | Flavin adenine dinucleotide oxidized + H+ + Glutaryl-CoA -> Crotonoyl-CoA + CO2 + Flavin adenine dinucleotide reduced | cytosol | 1.3.99.7 | - | -

Genes: WP_012087567.1, WP_011981941.1, WP_011981948.1, WP_012086670.1